Pathway: Fluorobenzoate degradation - Rubrobacter radiotolerans
KEGG pathway rrd00364
Organism: Rubrobacter radiotolerans (Prokaryotes > Bacteria > Actinomycetota > Rubrobacter)
The steps and any description are KEGG's general ones. This genome's genes are matched to them by orthology.
Class: Metabolism > Xenobiotics biodegradation and metabolism

Reactions:
- 3-Fluorocatechol => 2-Fluoro-cis,cis-muconate. 3-Fluorocatechol + Oxygen <=> 2-Fluoro-cis,cis-muconate (R08114, EC 1.13.11.1). Catalysed by catechol 1,2-dioxygenase: RradSPS_1709.
- 4-Fluorocatechol => 3-Fluoro-cis,cis-muconate. 4-Fluorocatechol + Oxygen <=> 3-Fluoro-cis,cis-muconate (R08115, EC 1.13.11.1). Catalysed by catechol 1,2-dioxygenase: RradSPS_1709.
